Chorismate biosynthesis in Pedobacter metabolipauper

Class: Metabolic intermediate biosynthesis. Proteins placed by automatic annotation (unreviewed entries).

Sub-pathway: chorismate from D-erythrose 4-phosphate and phosphoenolpyruvate
Step 3 of 7: 3-dehydroquinate dehydratase (EC 4.2.1.10). Genes: aroQ (ATK78_0797, A0A4R6SYL2)
  3-dehydroquinate = 3-dehydroshikimate + H2O [RHEA:21096]
Step 5 of 7: shikimate kinase (EC 2.7.1.71). Genes: aroK (ATK78_2487, A0A4R6SXU2)
  shikimate + ATP = 3-phosphoshikimate + ADP + H(+) [RHEA:13121]
Step 6 of 7: 3-phosphoshikimate 1-carboxyvinyltransferase (EC 2.5.1.19). Genes: ATK78_4177 (A0A4R6SRY3)
  3-phosphoshikimate + phosphoenolpyruvate = 5-O-(1-carboxyvinyl)-3-phosphoshikimate + phosphate [RHEA:21256]
Step 7 of 7: chorismate synthase (EC 4.2.3.5). Genes: aroC (ATK78_4176, A0A4R6SQS5)
  5-O-(1-carboxyvinyl)-3-phosphoshikimate = chorismate + phosphate [RHEA:21020]
